2770504.3 (emmamglass/ProbioticsAndWomensHealth): Inositol phosphate metabolism
Organism: Gulosibacter hominis
4 reactions and 3 genes.
The model file names no subsystems; reactions are grouped by the subsystem or pathway that their identifiers have in BiGG, VMH, KEGG or MetaCyc, so a group may be only a fragment of its pathway.
Identifiers like pow:IJ21_33370 are KEGG genes, often of other species, which seem to stand in for this genome's matching genes.

- 2-Inosose => DKDI + H2O in the cytosol. 2,4,6/3,5-Pentahydroxycyclohexanone hydro-lyase (EC 4.2.1.44), encoded by pow:IJ21_33370.
- Phytate + H2O <=> Inositol 1,2,4,5,6-pentakisphosphate + Phosphate in the cytosol. Myo-Inositol-Hexaphosphate 3-Phosphohydrolase (EC 3.1.3.62, 3.1.3.8), encoded by glp:Glo7428_1096.
- Inositol 1-phosphate + H2O => L-Inositol + Phosphate in the cytosol. 1D-myo-Inositol 1-phosphate phosphohydrolase (EC 3.1.3.25), encoded by huw:FPZ11_16235.
- Inositol 4-phosphate + H2O => Phosphate + L-Inositol in the cytosol. 1D-myo-Inositol 4-phosphate phosphohydrolase (EC 3.1.3.25), encoded by huw:FPZ11_16235.